Fatty acid degradation - Planococcus kocurii
KEGG pathway pku00071
Organism: Planococcus kocurii (Prokaryotes > Bacteria > Bacilli > Planococcus)
Derived from the reference map by orthology, which does not show that the pathway is active here.
Class: Metabolism > Lipid metabolism

beta-Oxidation (module M00087, complete in this genome):
(1) Palmitoyl-CoA => trans-Hexadec-2-enoyl-CoA. Palmitoyl-CoA + FAD <=> trans-Hexadec-2-enoyl-CoA + FADH2 (R01279, EC 1.3.8.7). Catalysed by acyl-CoA dehydrogenase: AUO94_14725, AUO94_02670, AUO94_02700.
(2) trans-Hexadec-2-enoyl-CoA <=> (S)-3-Hydroxyhexadecanoyl-CoA. (S)-3-Hydroxyhexadecanoyl-CoA <=> trans-Hexadec-2-enoyl-CoA + H2O (R04738, EC 4.2.1.17). Catalysed by enoyl-CoA hydratase: AUO94_10305.
(3) (S)-3-Hydroxyhexadecanoyl-CoA <=> 3-Oxopalmitoyl-CoA. (S)-3-Hydroxyhexadecanoyl-CoA + NAD+ <=> 3-Oxopalmitoyl-CoA + NADH + H+ (R04737, EC 1.1.1.35). Catalysed by 3-hydroxyacyl-CoA dehydrogenase: AUO94_11525.
(4) 3-Oxopalmitoyl-CoA <=> Tetradecanoyl-CoA + Acetyl-CoA. Tetradecanoyl-CoA + Acetyl-CoA <=> CoA + 3-Oxopalmitoyl-CoA (R03991, EC 2.3.1.16). Catalysed by acetyl-CoA acyltransferase: AUO94_14735, AUO94_11520.
(5) Tetradecanoyl-CoA => trans-Tetradec-2-enoyl-CoA. Tetradecanoyl-CoA + FAD <=> trans-Tetradec-2-enoyl-CoA + FADH2 (R03990, EC 1.3.8.7). Catalysed by acyl-CoA dehydrogenase: AUO94_14725, AUO94_02670, AUO94_02700.
(6) trans-Tetradec-2-enoyl-CoA <=> (S)-3-Hydroxytetradecanoyl-CoA. (S)-3-Hydroxytetradecanoyl-CoA <=> trans-Tetradec-2-enoyl-CoA + H2O (R04740, EC 4.2.1.17). Catalysed by enoyl-CoA hydratase: AUO94_10305.
(7) (S)-3-Hydroxytetradecanoyl-CoA <=> 3-Oxotetradecanoyl-CoA. (S)-3-Hydroxytetradecanoyl-CoA + NAD+ <=> 3-Oxotetradecanoyl-CoA + NADH (R04739, EC 1.1.1.35). Catalysed by 3-hydroxyacyl-CoA dehydrogenase: AUO94_11525.
(8) 3-Oxotetradecanoyl-CoA <=> Lauroyl-CoA + Acetyl-CoA. Lauroyl-CoA + Acetyl-CoA <=> CoA + 3-Oxotetradecanoyl-CoA (R03858, EC 2.3.1.16). Catalysed by acetyl-CoA acyltransferase: AUO94_14735, AUO94_11520.
(9) Lauroyl-CoA => 2-trans-Dodecenoyl-CoA. Lauroyl-CoA + FAD <=> 2-trans-Dodecenoyl-CoA + FADH2 (R03857, EC 1.3.8.7). Catalysed by acyl-CoA dehydrogenase: AUO94_14725, AUO94_02670, AUO94_02700.
(10) 2-trans-Dodecenoyl-CoA <=> (S)-3-Hydroxydodecanoyl-CoA. (S)-3-Hydroxydodecanoyl-CoA <=> 2-trans-Dodecenoyl-CoA + H2O (R04170, EC 4.2.1.17). Catalysed by enoyl-CoA hydratase: AUO94_10305.
(11) (S)-3-Hydroxydodecanoyl-CoA <=> 3-Oxododecanoyl-CoA. (S)-3-Hydroxydodecanoyl-CoA + NAD+ <=> 3-Oxododecanoyl-CoA + NADH + H+ (R04741, EC 1.1.1.35). Catalysed by 3-hydroxyacyl-CoA dehydrogenase: AUO94_11525.
(12) 3-Oxododecanoyl-CoA <=> Decanoyl-CoA + Acetyl-CoA. Decanoyl-CoA + Acetyl-CoA <=> CoA + 3-Oxododecanoyl-CoA (R04742, EC 2.3.1.16). Catalysed by acetyl-CoA acyltransferase: AUO94_14735, AUO94_11520.
(13) Decanoyl-CoA => trans-Dec-2-enoyl-CoA. Decanoyl-CoA + FAD <=> trans-Dec-2-enoyl-CoA + FADH2 (R04754, EC 1.3.8.7). Catalysed by acyl-CoA dehydrogenase: AUO94_14725, AUO94_02670, AUO94_02700.
(14) trans-Dec-2-enoyl-CoA <=> (S)-Hydroxydecanoyl-CoA. (S)-Hydroxydecanoyl-CoA <=> trans-Dec-2-enoyl-CoA + H2O (R04744, EC 4.2.1.17). Catalysed by enoyl-CoA hydratase: AUO94_10305.
(15) (S)-Hydroxydecanoyl-CoA <=> 3-Oxodecanoyl-CoA. (S)-Hydroxydecanoyl-CoA + NAD+ <=> 3-Oxodecanoyl-CoA + NADH + H+ (R04743, EC 1.1.1.35). Catalysed by 3-hydroxyacyl-CoA dehydrogenase: AUO94_11525.
(16) 3-Oxodecanoyl-CoA <=> Octanoyl-CoA + Acetyl-CoA. Octanoyl-CoA + Acetyl-CoA <=> CoA + 3-Oxodecanoyl-CoA (R03778, EC 2.3.1.16). Catalysed by acetyl-CoA acyltransferase: AUO94_14735, AUO94_11520.
(17) Octanoyl-CoA => trans-Oct-2-enoyl-CoA. Octanoyl-CoA + FAD <=> trans-Oct-2-enoyl-CoA + FADH2 (R03777, EC 1.3.8.7). Catalysed by acyl-CoA dehydrogenase: AUO94_14725, AUO94_02670, AUO94_02700.
(18) trans-Oct-2-enoyl-CoA <=> (S)-3-Hydroxyoctanoyl-CoA. (S)-3-Hydroxyoctanoyl-CoA <=> trans-Oct-2-enoyl-CoA + H2O (R04746, EC 4.2.1.17). Catalysed by enoyl-CoA hydratase: AUO94_10305.
(19) (S)-3-Hydroxyoctanoyl-CoA <=> 3-Oxooctanoyl-CoA. (S)-3-Hydroxyoctanoyl-CoA + NAD+ <=> 3-Oxooctanoyl-CoA + NADH + H+ (R04745, EC 1.1.1.35). Catalysed by 3-hydroxyacyl-CoA dehydrogenase: AUO94_11525.
(20) 3-Oxooctanoyl-CoA <=> Hexanoyl-CoA + Acetyl-CoA. Hexanoyl-CoA + Acetyl-CoA <=> CoA + 3-Oxooctanoyl-CoA (R04747, EC 2.3.1.16). Catalysed by acetyl-CoA acyltransferase: AUO94_14735, AUO94_11520.
(21) Hexanoyl-CoA => trans-Hex-2-enoyl-CoA. Hexanoyl-CoA + FAD <=> trans-Hex-2-enoyl-CoA + FADH2 (R04751, EC 1.3.8.1, 1.3.8.7). Catalysed by butyryl-CoA dehydrogenase: AUO94_03500; acyl-CoA dehydrogenase: AUO94_14725, AUO94_02670, AUO94_02700.
(22) trans-Hex-2-enoyl-CoA <=> (S)-Hydroxyhexanoyl-CoA. Reaction R04749. No gene is listed for this step.
(23) (S)-Hydroxyhexanoyl-CoA <=> 3-Oxohexanoyl-CoA. (S)-Hydroxyhexanoyl-CoA + NAD+ <=> 3-Oxohexanoyl-CoA + NADH + H+ (R04748, EC 1.1.1.35). Catalysed by 3-hydroxyacyl-CoA dehydrogenase: AUO94_11525.
(24) 3-Oxohexanoyl-CoA <=> Butanoyl-CoA + Acetyl-CoA. Acetyl-CoA + Butanoyl-CoA <=> CoA + 3-Oxohexanoyl-CoA (R01177, EC 2.3.1.16, 2.3.1.9). Catalysed by acetyl-CoA C-acetyltransferase: AUO94_03485, AUO94_13195, AUO94_06550; acetyl-CoA acyltransferase: AUO94_14735, AUO94_11520.
(25) Butanoyl-CoA => Crotonoyl-CoA. Butanoyl-CoA + FAD <=> FADH2 + Crotonoyl-CoA (R01175, EC 1.3.8.1, 1.3.8.7). Catalysed by butyryl-CoA dehydrogenase: AUO94_03500; acyl-CoA dehydrogenase: AUO94_14725, AUO94_02670, AUO94_02700.
(26) Crotonoyl-CoA <=> (S)-3-Hydroxybutanoyl-CoA. (S)-3-Hydroxybutanoyl-CoA <=> Crotonoyl-CoA + H2O (R03026, EC 4.2.1.17). Catalysed by enoyl-CoA hydratase: AUO94_10305.
(27) (S)-3-Hydroxybutanoyl-CoA <=> Acetoacetyl-CoA. (S)-3-Hydroxybutanoyl-CoA + NAD+ <=> Acetoacetyl-CoA + NADH + H+ (R01975, EC 1.1.1.35). Catalysed by 3-hydroxyacyl-CoA dehydrogenase: AUO94_11525.
(28) Acetoacetyl-CoA <=> Acetyl-CoA. 2 Acetyl-CoA <=> CoA + Acetoacetyl-CoA (R00238, EC 2.3.1.16, 2.3.1.9). Catalysed by acetyl-CoA C-acetyltransferase: AUO94_03485, AUO94_13195, AUO94_06550; acetyl-CoA acyltransferase: AUO94_14735, AUO94_11520.

Further reactions:
* Hexadecanoic acid <=> Palmitoyl-CoA. ATP + Hexadecanoic acid + CoA <=> AMP + Palmitoyl-CoA + Diphosphate (R01280, EC 6.2.1.3). Catalysed by long-chain-fatty-acid---CoA ligase: AUO94_13410, AUO94_10315, AUO94_11780, AUO94_08615.
* Primary alcohol <=> Aldehyde. Primary alcohol + NAD+ <=> Aldehyde + NADH + H+ (R00623, EC 1.1.1.1). Catalysed by S-(hydroxymethyl)glutathione dehydrogenase / alcohol dehydrogenase: AUO94_07520, AUO94_03115.
* Aldehyde <=> Fatty acid. Aldehyde + NAD+ + H2O <=> Fatty acid + NADH + H+ (R00631, EC 1.2.1.3). Catalysed by aldehyde dehydrogenase (NAD+): AUO94_12670, AUO94_05305.

Modules complete in this genome:
* beta-Oxidation, acyl-CoA synthesis (M00086)
* beta-Oxidation (M00087)
